L-lysine biosynthesis via DAP pathway in Candidatus Hydrogenisulfobacillus filiaventi

Class: Amino-acid biosynthesis. Proteins placed by automatic annotation (unreviewed entries).

Sub-pathway: (S)-tetrahydrodipicolinate from L-aspartate
Step 1 of 4: aspartate kinase (EC 2.7.2.4). Genes: dapG (R50_1522, A0A6F8ZH33), lysCA (R50_2607, A0A6F8ZJD9)
  L-aspartate + ATP = 4-phospho-L-aspartate + ADP [RHEA:23776]
Step 2 of 4: aspartate-semialdehyde dehydrogenase (EC 1.2.1.11). Genes: asd (R50_1523, A0A6F8ZGY3)
  L-aspartate 4-semialdehyde + phosphate + NADP(+) = 4-phospho-L-aspartate + NADPH + H(+) [RHEA:24284]
Step 3 of 4: 4-hydroxy-tetrahydrodipicolinate synthase (EC 4.3.3.7). Genes: dapA (R50_2526, A0A6F8ZJQ1)
  L-aspartate 4-semialdehyde + pyruvate = (2S,4S)-4-hydroxy-2,3,4,5-tetrahydrodipicolinate + H2O + H(+) [RHEA:34171]

Sub-pathway: DL-2,6-diaminopimelate from LL-2,6-diaminopimelate
Step 1 of 1: diaminopimelate epimerase (EC 5.1.1.7). Genes: dapF (R50_1022, A0A6F8ZF81)
  (2S,6S)-2,6-diaminopimelate = meso-2,6-diaminopimelate [RHEA:15393]

Sub-pathway: L-lysine from DL-2,6-diaminopimelate
Step 1 of 1: diaminopimelate decarboxylase (EC 4.1.1.20). Genes: lysA (R50_1189, A0A6F8ZGW1)
  meso-2,6-diaminopimelate + H(+) = L-lysine + CO2 [RHEA:15101]
